Siroheme biosynthesis in Novacetimonas cocois

Class: Porphyrin-containing compound metabolism. Proteins placed by automatic annotation (unreviewed entries).

Sub-pathway: sirohydrochlorin from precorrin-2
Step 1 of 1: precorrin-2 dehydrogenase (EC 1.3.1.76). Genes: cobA (NJLHNGOC_06730, A0A365YX22)
  precorrin-2 + NAD(+) = sirohydrochlorin + NADH + 2 H(+) [RHEA:15613]
